EMBL GEMs Algoriphagus halophilus DSM 15292: Citric Acid Cycle
Organism: Algoriphagus halophilus DSM 15292
12 reactions and 15 genes.
The model file names no subsystems; reactions are grouped by the subsystem or pathway that their identifiers have in BiGG, VMH, KEGG or MetaCyc, so a group may be only a fragment of its pathway.

1. Oxoglutarate dehydrogenase (dihydrolipoamide S-succinyltransferase) (AKGDb), EC 2.3.1.61
   CoA + S Succinyldihydrolipoamide -> Succinyl-CoA + Dihydrolipoamide  (cytosol)
   Genes: WP_074225359.1

2. Succinyl-CoA synthetase (ADP-forming) (SUCOAS), EC 6.2.1.5
   ATP + CoA + Succinate <-> ADP + Phosphate + Succinyl-CoA  (cytosol)
   Genes: WP_074222960.1 and WP_074224455.1

3. Fumarase (FUM), EC 4.2.1.2
   Fumarate + H2O <-> L-Malate  (cytosol)
   Genes: WP_074225588.1

4. Malate dehydrogenase (MDH), EC 1.1.1.37
   L-Malate + NAD+ <-> H+ + NADH + Oxaloacetate  (cytosol)
   Genes: WP_074225237.1 or WP_074226912.1

5. Citrate synthase (CS), EC 2.3.3.3
   Acetyl-CoA + H2O + Oxaloacetate -> Citrate + CoA + H+  (cytosol)
   Genes: WP_074224742.1

6. Aconitase (ACONT), EC 4.2.1.3
   Citrate <-> Isocitrate  (cytosol)
   Genes: WP_074223511.1 or WP_074224874.1

7. Aconitase (half-reaction B, Isocitrate hydro-lyase) (ACONTb), EC 4.2.1.3
   Cis-Aconitate + H2O <-> Isocitrate  (cytosol)
   Genes: WP_074224874.1

8. Isocitrate dehydrogenase (NADP) (ICDHyr), EC 1.1.1.42
   Isocitrate + NADP+ <-> 2-Oxoglutarate + CO2 + NADPH  (cytosol)
   Genes: WP_074222841.1

9. 2-Oxogluterate dehydrogenase (AKGDH), EC 2.3.1.61
   2-Oxoglutarate + CoA + NAD+ -> CO2 + NADH + Succinyl-CoA  (cytosol)
   Genes: (WP_074225334.1 and WP_074225359.1 and WP_074225360.1) or (WP_074225358.1 and WP_074225359.1 and WP_074225360.1)

10. 2 oxoglutarate decarboxylase (OXGDC), EC 4.1.1.71
   2-Oxoglutarate + H+ -> CO2 + Succinic semialdehyde  (cytosol)
   Genes: WP_074223464.1

11. Aconitase (half-reaction A, Citrate hydro-lyase) (ACONTa), EC 4.2.1.3
   Citrate <-> Cis-Aconitate + H2O  (cytosol)
   Genes: WP_074224874.1

12. Succinate dehydrogenase (SUCD1), EC 1.3.5.1
   FADH2 + Fumarate -> FAD + Succinate  (cytosol)
   Genes: WP_074223823.1